# Methyloligella sp. GL2

Carbohydrate-active enzymes of this genome, by CAZy family (locus or protein name [GenBank protein]).
Taxonomy ID: 2742204
Lineage: cellular organisms; Bacteria; Pseudomonadati; Pseudomonadota; Alphaproteobacteria; Hyphomicrobiales; Hyphomicrobiaceae; Methyloligella; unclassified Methyloligella
Glycoside Hydrolases (GH) in 18 proteins; GlycosylTransferases (GT) in 30 proteins; Carbohydrate Esterases (CE) in 2 proteins; Carbohydrate-Binding Modules (CBM) in 5 proteins

GH3 (1): HT051_09935 (NagZ) [QKP77738.1]
GH13 (2): HT051_05690 (TreY) [QKP76990.1]; HT051_05715 (TreS) [QKP78734.1]
GH15 (1): HT051_05095 [QKP76882.1]
GH18+CE4+GT2 (1): HT051_03235 [QKP76555.1]
GH23 (1): HT051_09310 [QKP77625.1]
GH25 (1): HT051_11505 [QKP78012.1]
GH65 (1): HT051_12010 [QKP78101.1]
GH77 (1): HT051_05695 (MalQ) [QKP76991.1]
GH103 (4): HT051_04415 [QKP78713.1]; HT051_04410 [QKP76759.1]; HT051_11645 [QKP78845.1]; HT051_06085 [QKP77059.1]
GH186 (2): HT051_12800 [QKP78858.1]; HT051_06530 [QKP77140.1]
GT1 (2): HT051_10950 [QKP77915.1]; HT051_04650 [QKP76799.1]
GT2 (8): HT051_03590 [QKP76614.1]; HT051_06535 (MdoH) [QKP77141.1]; HT051_09615 [QKP77678.1]; HT051_06740 [QKP77178.1]; HT051_05615 [QKP76977.1]; HT051_14230 [QKP78497.1]; HT051_13145 [QKP78303.1]; HT051_13915 [QKP78441.1]
GT2+GT4 (1): HT051_09660 [QKP77686.1]
GT4 (6): HT051_09630 [QKP77681.1]; HT051_12520 [QKP78197.1]; HT051_09075 [QKP77584.1]; HT051_13555 [QKP78379.1]; HT051_00605 [QKP76083.1]; HT051_10765 [QKP77882.1]
GT19 (1): HT051_08675 (LpxB) [QKP77516.1]
GT20 (1): HT051_05720 [QKP76995.1]
GT26 (1): HT051_12525 [QKP78198.1]
GT28 (1): HT051_11385 (MurG) [QKP77991.1]
GT30 (1): HT051_13350 [QKP78341.1]
GT51 (5): HT051_10350 [QKP77809.1]; HT051_00350 [QKP76039.1]; HT051_14840 (PbpC) [QKP78599.1]; HT051_06310 [QKP77101.1]; HT051_02655 (MtgA) [QKP76455.1]
GT119 (1): HT051_11390 (FtsW) [QKP77992.1]
CE11 (1): HT051_11350 [QKP77985.1]
CBM48+GH13 (3): HT051_05700 (TreZ) [QKP76992.1]; HT051_05710 (GlgB) [QKP76994.1]; HT051_05705 (GlgX) [QKP76993.1]
CBM50 (1): HT051_06880 [QKP77202.1]
CBM50+CBM50 (1): HT051_09885 [QKP77728.1]